Pantothenate and CoA biosynthesis in Prevotella illustrans
Subsystem of 2800387.3 (emmamglass/ProbioticsAndWomensHealth), a genome-scale metabolic model of Prevotella illustrans. It holds 12 reactions and 11 genes.
The model file names no subsystems; reactions are grouped by the subsystem or pathway that their identifiers have in BiGG, VMH, KEGG or MetaCyc, so a group may be only a fragment of its pathway.
Gene identifiers with a prefix, such as pdt:Prede_0815, appear to be sequence matches in KEGG and can belong to other species.

1. Acetolactate Synthase, EC 2.2.1.6
   2 Pyruvate + H+ → CO2 + ALCTT  (cytosol)
   Genes: pdt:Prede_0815 or poc:NCTC13071_00847

2. 2,3-Dihydroxy-3-Methylbutanoate:Nadp+ Oxidoreductase (Isomerizing), EC 1.1.1.86
   ALCTT + NADPH + H+ ⇌ 2,3-Dihydroxy-isovalerate + NADP  (cytosol)
   Genes: poc:NCTC13071_00844

3. 2,3-Dihydroxy-3-methylbutanoate hydro-lyase, EC 4.2.1.9
   2,3-Dihydroxy-isovalerate → H2O + 3-Methyl-2-oxobutanoate  (cytosol)
   Genes: pru:PRU_1078

4. 3-CH3-2-OXOBUTANOATE-OH-CH3-XFER-RXN, EC 2.1.2.11
   3-Methyl-2-oxobutanoate + H2O + 5-10-Methylenetetrahydrofolate ⇌ 2-Dehydropantoate + Tetrahydrofolate  (cytosol)
   Genes: pru:PRU_2450

5. CoA:apo-[acyl-carrier-protein] pantetheinephosphotransferase, EC 2.7.8.-, 2.7.8.7
   apo-ACP + CoA ⇌ Adenosine 3-5-bisphosphate + ACP  (cytosol)
   Genes: pdt:Prede_0424

6. ATP:pantothenate 4'-phosphotransferase, EC 2.7.1.33, 2.7.1.34
   Pantetheine + ATP ⇌ Phosphopantetheine + ADP + H+  (cytosol)
   Genes: poc:NCTC13071_01854

7. Pantetheine-Phosphate Adenylyltransferase, EC 2.7.7.3
   Phosphopantetheine + ATP → Dephospho-CoA + PPi  (cytosol)
   Genes: pdn:HMPREF9137_0633

8. Dephospho-Coa Kinase, EC 2.7.1.24
   ATP + Dephospho-CoA → ADP + CoA + H+  (cytosol)
   Genes: pdt:Prede_1602 or pro:HMPREF0669_00120

9. ATP:pantothenate 4'-phosphotransferase, EC 2.7.1.33
   PAN + ATP ⇌ 4-phosphopantothenate + ADP + H+  (cytosol)
   Genes: poc:NCTC13071_01854

10. (R)-4'-Phosphopantothenate:L-Cysteine Ligase, EC 6.3.2.5
   4-phosphopantothenate + CTP + L-Cysteine → PPi + CMP + 2 H+ + (R)-4'-Phosphopantothenoyl-L-cysteine  (cytosol)
   Genes: pru:PRU_2453

11. ATP:pantothenate 4'-phosphotransferase, EC 2.7.1.33
   N-Pantothenoylcysteine + ATP ⇌ (R)-4'-Phosphopantothenoyl-L-cysteine + ADP + H+  (cytosol)
   Genes: poc:NCTC13071_01854

12. N-[(R)-4'-Phosphopantothenoyl]-L-cysteine carboxy-lyase, EC 4.1.1.36
   (R)-4'-Phosphopantothenoyl-L-cysteine + H+ → CO2 + Phosphopantetheine  (cytosol)
   Genes: pru:PRU_2453